Organism: Microbacterium proteolyticum. Proteins placed by automatic annotation (unreviewed entries).

Sub-pathway: L-isoleucine from 2-oxobutanoate
Step 1 of 4: acetolactate synthase (EC 2.2.1.6). Genes: FHS07_002242 (A0A7W5GFX1), FHS07_002243 (A0A7W5GGS0)
  2 pyruvate + H(+) = (2S)-2-acetolactate + CO2 [RHEA:25249]
Step 2 of 4: ketol-acid reductoisomerase (NADP(+)) (EC 1.1.1.86); ketol-acid reductoisomerase [NAD(P)(+)] (EC 1.1.1.383). Genes: ilvC (FHS07_002241, A0A7W5GG63)
  (2R)-2,3-dihydroxy-3-methylbutanoate + NADP(+) = (2S)-2-acetolactate + NADPH + H(+) [RHEA:22068]
  (2R,3R)-2,3-dihydroxy-3-methylpentanoate + NADP(+) = (S)-2-ethyl-2-hydroxy-3-oxobutanoate + NADPH + H(+) [RHEA:13493]
Step 3 of 4: dihydroxy-acid dehydratase (EC 4.2.1.9). Genes: ilvD (FHS07_002244, A0A7W5CIX7)
  (2R,3R)-2,3-dihydroxy-3-methylpentanoate = (S)-3-methyl-2-oxopentanoate + H2O [RHEA:27694]
  (2R)-2,3-dihydroxy-3-methylbutanoate = 3-methyl-2-oxobutanoate + H2O [RHEA:24809]
Step 4 of 4: branched-chain-amino-acid transaminase (EC 2.6.1.42). Genes: FHS07_002234 (A0A7W5CIW7)
  L-valine + 2-oxoglutarate = 3-methyl-2-oxobutanoate + L-glutamate [RHEA:24813]
  L-leucine + 2-oxoglutarate = 4-methyl-2-oxopentanoate + L-glutamate [RHEA:18321]
  L-isoleucine + 2-oxoglutarate = (S)-3-methyl-2-oxopentanoate + L-glutamate [RHEA:24801]

Not placed at a step:
Other members. Genes: FHS07_002435 (A0A7W5GFK4)

Pathway: L-isoleucine biosynthesis (amino-acid biosynthesis) in Microbacterium proteolyticum.
